1-deoxy-D-xylulose 5-phosphate biosynthesis in Paroceanicella profunda

Class: Metabolic intermediate biosynthesis. Proteins placed by automatic annotation (unreviewed entries).

Sub-pathway: 1-deoxy-D-xylulose 5-phosphate from D-glyceraldehyde 3-phosphate and pyruvate
Step 1 of 1: 1-deoxy-D-xylulose-5-phosphate synthase (EC 2.2.1.7). Genes: dxs (FDP22_04630, A0A5B8FGP6)
  D-glyceraldehyde 3-phosphate + pyruvate + H(+) = 1-deoxy-D-xylulose 5-phosphate + CO2 [RHEA:12605]
